UMP biosynthesis via de novo pathway in Bacteroides thetaiotaomicron VPI-5482

Class: Pyrimidine metabolism. Proteins placed by automatic annotation (unreviewed entries).

Sub-pathway: (S)-dihydroorotate from bicarbonate
Step 1 of 3: carbamoyl-phosphate synthase (glutamine-hydrolyzing) (EC 6.3.5.5); glutaminase (EC 3.5.1.2). Genes: carA (BT_0556, Q8AAA9)
  hydrogencarbonate + L-glutamine + 2 ATP + H2O = carbamoyl phosphate + L-glutamate + 2 ADP + phosphate + 2 H(+) [RHEA:18633]
  L-glutamine + H2O = L-glutamate + NH4(+) [RHEA:15889]

Sub-pathway: orotate from (S)-dihydroorotate (quinone route)
Step 1 of 1: dihydroorotate dehydrogenase (quinone) (EC 1.3.5.2). Genes: BT_1009 (Q8A908)
  (S)-dihydroorotate + a quinone = orotate + a quinol [RHEA:30187]

Not placed at a step:
Member: dihydrouracil dehydrogenase (NAD(+)) (EC 1.3.1.1). Genes: BT_1333 (Q8A841)
  5,6-dihydrouracil + NAD(+) = uracil + NADH + H(+) [RHEA:20189]
  5,6-dihydrothymine + NAD(+) = thymine + NADH + H(+) [RHEA:28791]
Other members. Genes: pyrK (BT_0891, Q8A9C4)
